OPUNC01G29830 targets
Oryza punctata, PlantRegMap

Method: promoter scan with the factor's binding motif, no further support

Genes with the motif in their promoter (377):
EPlOPUG00000000100 EPlOPUG00000000256 EPlOPUG00000000268 EPlOPUG00000000363 EPlOPUG00000000387 EPlOPUG00000000430 EPlOPUG00000000432 EPlOPUG00000000446 EPlOPUG00000000619 EPlOPUG00000000638 EPlOPUG00000000713 EPlOPUG00000000722 EPlOPUG00000000771 EPlOPUG00000000816 EPlOPUG00000000817 EPlOPUG00000000924 EPlOPUG00000000936 EPlOPUG00000001012 EPlOPUG00000001034 EPlOPUG00000001176 EPlOPUG00000001428 EPlOPUG00000001553 EPlOPUG00000001602 EPlOPUG00000001603 EPlOPUG00000001691
EPlOPUG00000001915 EPlOPUG00000002081 EPlOPUG00000002304 EPlOPUG00000002305 EPlOPUG00000002585 EPlOPUG00000002586 EPlOPUG00000002668 EPlOPUG00000002755 EPlOPUG00000002796 EPlOPUG00000002815 EPlOPUG00000002825 EPlOPUG00000002826 EPlOPUG00000002961 EPlOPUG00000002990 EPlOPUG00000003028 EPlOPUG00000003216 EPlOPUG00000003317 EPlOPUG00000003394 EPlOPUG00000003512 EPlOPUG00000003731 EPlOPUG00000003746 EPlOPUG00000003918 EPlOPUG00000004078 EPlOPUG00000004169 EPlOPUG00000004198
EPlOPUG00000004281 EPlOPUG00000004282 EPlOPUG00000004686 EPlOPUG00000004725 EPlOPUG00000004728 EPlOPUG00000005076 OPUNC01G00790 OPUNC01G00910 OPUNC01G00930 OPUNC01G03100 OPUNC01G03200 OPUNC01G05260 OPUNC01G06810 OPUNC01G11640 OPUNC01G13520 OPUNC01G14180 OPUNC01G17430 OPUNC01G17690 OPUNC01G19140 OPUNC01G19600 OPUNC01G21600 OPUNC01G21660 OPUNC01G22470 OPUNC01G23440 OPUNC01G23600
OPUNC01G23620 OPUNC01G23860 OPUNC01G25440 OPUNC01G25840 OPUNC01G28800 OPUNC01G29130 OPUNC01G33280 OPUNC01G34700 OPUNC01G36300 OPUNC01G37150 OPUNC01G37920 OPUNC01G38200 OPUNC01G40910 OPUNC01G42320 OPUNC01G43120 OPUNC01G43290 OPUNC01G43690 OPUNC01G44390 OPUNC02G00120 OPUNC02G04210 OPUNC02G04960 OPUNC02G05490 OPUNC02G06930 OPUNC02G07220 OPUNC02G08140
OPUNC02G08710 OPUNC02G09700 OPUNC02G11660 OPUNC02G11860 OPUNC02G11870 OPUNC02G12130 OPUNC02G16760 OPUNC02G17320 OPUNC02G17800 OPUNC02G18060 OPUNC02G20160 OPUNC02G20420 OPUNC02G21060 OPUNC02G21210 OPUNC02G22300 OPUNC02G24180 OPUNC02G25420 OPUNC02G26610 OPUNC02G28910 OPUNC02G29920 OPUNC02G29950 OPUNC02G30470 OPUNC02G32490 OPUNC02G34510 OPUNC02G34660
OPUNC02G35080 OPUNC03G01190 OPUNC03G04000 OPUNC03G05480 OPUNC03G06420 OPUNC03G07800 OPUNC03G08230 OPUNC03G09280 OPUNC03G09310 OPUNC03G11080 OPUNC03G11330 OPUNC03G11840 OPUNC03G12050 OPUNC03G13440 OPUNC03G16460 OPUNC03G18040 OPUNC03G18530 OPUNC03G18600 OPUNC03G20790 OPUNC03G21250 OPUNC03G23370 OPUNC03G24510 OPUNC03G25620 OPUNC03G27590 OPUNC03G28090
OPUNC03G28650 OPUNC03G29060 OPUNC03G30580 OPUNC03G31260 OPUNC03G31270 OPUNC03G31790 OPUNC03G34030 OPUNC03G34160 OPUNC03G34580 OPUNC03G35310 OPUNC03G35830 OPUNC03G37890 OPUNC04G00170 OPUNC04G00390 OPUNC04G00540 OPUNC04G00560 OPUNC04G01180 OPUNC04G02580 OPUNC04G04510 OPUNC04G04530 OPUNC04G05220 OPUNC04G05400 OPUNC04G07570 OPUNC04G07710 OPUNC04G10240
OPUNC04G12520 OPUNC04G12700 OPUNC04G12710 OPUNC04G13480 OPUNC04G14720 OPUNC04G16880 OPUNC04G18100 OPUNC04G18830 OPUNC04G19570 OPUNC04G19580 OPUNC04G21070 OPUNC04G21100 OPUNC04G21580 OPUNC04G24260 OPUNC04G26520 OPUNC04G28540 OPUNC05G00070 OPUNC05G01220 OPUNC05G01390 OPUNC05G01430 OPUNC05G02190 OPUNC05G04540 OPUNC05G04590 OPUNC05G07400 OPUNC05G08090
OPUNC05G08310 OPUNC05G10430 OPUNC05G10440 OPUNC05G11080 OPUNC05G12190 OPUNC05G12330 OPUNC05G12790 OPUNC05G13690 OPUNC05G16140 OPUNC05G17320 OPUNC05G23500 OPUNC05G25100 OPUNC06G00510 OPUNC06G03310 OPUNC06G05170 OPUNC06G05320 OPUNC06G05510 OPUNC06G05930 OPUNC06G07290 OPUNC06G10420 OPUNC06G10610 OPUNC06G10900 OPUNC06G12520 OPUNC06G12590 OPUNC06G12650
OPUNC06G12890 OPUNC06G14030 OPUNC06G14480 OPUNC06G14880 OPUNC06G15730 OPUNC06G15850 OPUNC06G16180 OPUNC06G16660 OPUNC06G18410 OPUNC06G20930 OPUNC06G22210 OPUNC06G22670 OPUNC06G23240 OPUNC07G00350 OPUNC07G02960 OPUNC07G04400 OPUNC07G04540 OPUNC07G05510 OPUNC07G06140 OPUNC07G07190 OPUNC07G08200 OPUNC07G09160 OPUNC07G10050 OPUNC07G10720 OPUNC07G11460
OPUNC07G11530 OPUNC07G11540 OPUNC07G11710 OPUNC07G11950 OPUNC07G13280 OPUNC07G13680 OPUNC07G15050 OPUNC07G16070 OPUNC07G16270 OPUNC07G17470 OPUNC07G18040 OPUNC07G19040 OPUNC07G21840 OPUNC07G24340 OPUNC07G25160 OPUNC08G01510 OPUNC08G01520 OPUNC08G01570 OPUNC08G02480 OPUNC08G02730 OPUNC08G04690 OPUNC08G05120 OPUNC08G05240 OPUNC08G08560 OPUNC08G09080
OPUNC08G11450 OPUNC08G12120 OPUNC08G12160 OPUNC08G13060 OPUNC08G13100 OPUNC08G13290 OPUNC08G15260 OPUNC08G16190 OPUNC08G18190 OPUNC08G18510 OPUNC08G18670 OPUNC08G18870 OPUNC08G18880 OPUNC08G19870 OPUNC08G21220 OPUNC08G21320 OPUNC08G21970 OPUNC08G22020 OPUNC08G22050 OPUNC09G00320 OPUNC09G00620 OPUNC09G00710 OPUNC09G02100 OPUNC09G02620 OPUNC09G03360
OPUNC09G03930 OPUNC09G05370 OPUNC09G06420 OPUNC09G08970 OPUNC09G11170 OPUNC09G14150 OPUNC09G14580 OPUNC09G14760 OPUNC09G14830 OPUNC09G14950 OPUNC09G17190 OPUNC09G18220 OPUNC10G00340 OPUNC10G00390 OPUNC10G01220 OPUNC10G02670 OPUNC10G05430 OPUNC10G05770 OPUNC10G05950 OPUNC10G08050 OPUNC10G09470 OPUNC10G10670 OPUNC10G11020 OPUNC10G11870 OPUNC10G14680
OPUNC10G15460 OPUNC10G15790 OPUNC10G16100 OPUNC10G16430 OPUNC10G16510 OPUNC11G00890 OPUNC11G02840 OPUNC11G03420 OPUNC11G03960 OPUNC11G04960 OPUNC11G06030 OPUNC11G06110 OPUNC11G07420 OPUNC11G08110 OPUNC11G08440 OPUNC11G08580 OPUNC11G08750 OPUNC11G11050 OPUNC11G11600 OPUNC11G12890 OPUNC11G14550 OPUNC11G15910 OPUNC11G16080 OPUNC11G16800 OPUNC11G17100
OPUNC11G17130 OPUNC11G17250 OPUNC11G17420 OPUNC11G18300 OPUNC11G18400 OPUNC11G18800 OPUNC11G19200 OPUNC12G00910 OPUNC12G01600 OPUNC12G04640 OPUNC12G05830 OPUNC12G09060 OPUNC12G10230 OPUNC12G10940 OPUNC12G11650 OPUNC12G11680 OPUNC12G11690 OPUNC12G12010 OPUNC12G12350 OPUNC12G12440 OPUNC12G14740 OPUNC12G14750 OPUNC12G15360 OPUNC12G17490 OPUNC12G17880
OPUNC12G18250 OPUNC12G18270
